One subsystem of EMBL GEMs Frankia casuarinae CcI3, a genome-scale metabolic model of Frankia casuarinae CcI3: 15 reactions and 24 genes.
The model file names no subsystems; reactions are grouped by the subsystem or pathway that their identifiers have in BiGG, VMH, KEGG or MetaCyc, so a group may be only a fragment of its pathway.

1. L-Lactate dehydrogenase (ubiquinone), EC 1.1.2.3
   L-Lactate + Ubiquinone-8 -> Pyruvate + Ubiquinol-8  (cytosol)
   Genes: WP_011436819.1

2. Pyruvate oxidase
   H2O + Pyruvate + Ubiquinone-8 -> Acetate + CO2 + Ubiquinol-8  (cytosol)
   Genes: WP_011436905.1

3. L-Lactate dehydrogenase (menaquinone), EC 1.1.2.3
   L-Lactate + Menaquinone 8 -> Menaquinol 8 + Pyruvate  (cytosol)
   Genes: WP_011436819.1

4. NADH dehydrogenase (menaquinone-8 & 0 protons)
   H+ + Menaquinone 8 + Nicotinamide adenine dinucleotide - reduced -> Menaquinol 8 + Nicotinamide adenine dinucleotide  (cytosol)
   Genes: WP_011435427.1

5. NADH dehydrogenase (ubiquinone-8 )
   H+ + Nicotinamide adenine dinucleotide - reduced + Ubiquinone-8 -> Nicotinamide adenine dinucleotide + Ubiquinol-8  (cytosol)
   Genes: WP_011435427.1

6. NADH dehydrogenase (demethylmenaquinone-8 & 0 protons)
   2-Demethylmenaquinone 8 + H+ + Nicotinamide adenine dinucleotide - reduced -> 2-Demethylmenaquinol 8 + Nicotinamide adenine dinucleotide  (cytosol)
   Genes: WP_011435427.1

7. NADPH Quinone Reductase (Ubiquinone-8)
   H+ + Nicotinamide adenine dinucleotide phosphate - reduced + Ubiquinone-8 -> Nicotinamide adenine dinucleotide phosphate + Ubiquinol-8  (cytosol)
   Genes: WP_011436958.1 or WP_011438516.1

8. NADPH Quinone Reductase (Menaquinone-8)
   H+ + Menaquinone 8 + Nicotinamide adenine dinucleotide phosphate - reduced -> Menaquinol 8 + Nicotinamide adenine dinucleotide phosphate  (cytosol)
   Genes: WP_011436958.1

9. NADPH Quinone Reductase (2-Demethylmenaquinone-8)
   2-Demethylmenaquinone 8 + H+ + Nicotinamide adenine dinucleotide phosphate - reduced -> 2-Demethylmenaquinol 8 + Nicotinamide adenine dinucleotide phosphate  (cytosol)
   Genes: WP_011436958.1

10. NAD transhydrogenase, EC 1.6.1.3
   Nicotinamide adenine dinucleotide + Nicotinamide adenine dinucleotide phosphate - reduced -> Nicotinamide adenine dinucleotide - reduced + Nicotinamide adenine dinucleotide phosphate  (cytosol)
   Genes: WP_011438257.1 or (WP_011437332.1 and WP_011437333.1 and WP_011437334.1)

11. Nitrite Reductase (NADH), EC 1.7.1.4
   5 H+ + 3 Nicotinamide adenine dinucleotide - reduced + Nitrite -> 2 H2O + 3 Nicotinamide adenine dinucleotide + Ammonium  (cytosol)
   Genes: WP_011434985.1 and WP_011435247.1 and WP_011435248.1

12. QRr
   H+ + Nicotinamide adenine dinucleotide phosphate - reduced + Ubiquinone -> Nicotinamide adenine dinucleotide phosphate + Ubiquinol  (cytosol)
   Genes: WP_082456674.1

13. Thioredoxin reductase (NADPH), EC 1.8.1.9
   H+ + Nicotinamide adenine dinucleotide phosphate - reduced + Oxidized thioredoxin -> Nicotinamide adenine dinucleotide phosphate + Reduced thioredoxin  (cytosol)
   Genes: WP_011434990.1 or WP_011438059.1 or WP_011438890.1 or WP_023839805.1

14. CYO1a
   2 H+ [cytosol] + 2 Ferricytochrome c [cytosol] + Ubiquinol [cytosol] -> 2 H+ [extracellular space] + 2 Ferrocytochrome c C42H53FeN8O6S2 [cytosol] + Ubiquinone [cytosol]
   Genes: WP_011437490.1 and WP_011437491.1 and WP_011437492.1

15. CYO1b
   0.5 O2 + 2 Ferrocytochrome c C42H53FeN8O6S2 -> H2O + 2 Ferricytochrome c  (cytosol)
   Genes: WP_011436088.1 and WP_011437501.1 and WP_011437502.1 and WP_035941687.1

Genes: WP_011437490.1, WP_011437491.1, WP_011437492.1, WP_011436088.1, WP_011437501.1, WP_011437502.1, WP_035941687.1, WP_011436819.1, WP_011435427.1, WP_011436958.1, WP_011438516.1, WP_011438257.1, WP_011437332.1, WP_011437333.1, WP_011437334.1, WP_011434985.1, WP_011435247.1, WP_011435248.1, WP_011436905.1, WP_082456674.1, WP_011434990.1, WP_011438059.1, WP_011438890.1, WP_023839805.1

Subsystem: Oxidative Phosphorylation